# RNA processing > organelle machinery > pre-mRNA splicing > plastidial RNA splicing > group-II intron splicing > splicing factor (mTERF4)

Organism: Gossypium hirsutum
Source: MapMan bin assignment (PLAZA 5.0)

Genes assigned to this bin (1):
- Gohir.D08G078500

Identifier: 16.11.4.1.1.6
Parent bin: RNA processing > organelle machinery > pre-mRNA splicing > plastidial RNA splicing > group-II intron splicing
